Fluorobenzoate degradation - Methylobacterium aquaticum
KEGG pathway maqu00364
Organism: Methylobacterium aquaticum (Prokaryotes > Bacteria > Alphaproteobacteria > Methylobacterium)
The steps and any description are KEGG's general ones. This genome's genes are matched to them by orthology.
Class: Metabolism > Xenobiotics biodegradation and metabolism

## Reactions
* Bromoxynil => 3,5-Dibromo-4-hydroxybenzamide. Bromoxynil + H2O <=> 3,5-Dibromo-4-hydroxybenzamide (R07780, EC 4.2.1.84). Catalysed by nitrile hydratase subunit alpha: Maq22A_c20570; nitrile hydratase subunit beta: Maq22A_c20575.
* 3-Fluorocatechol => 2-Fluoro-cis,cis-muconate. 3-Fluorocatechol + Oxygen <=> 2-Fluoro-cis,cis-muconate (R08114, EC 1.13.11.1). Catalysed by catechol 1,2-dioxygenase: pcaH (Maq22A_c05890).
* 5-Fluoromuconolactone => 2-Maleylacetate. 5-Fluoromuconolactone + H2O <=> 2-Maleylacetate + Hydrofluoric acid (R08120, EC 3.1.1.45). Catalysed by carboxymethylenebutenolidase: Maq22A_c16080.
* 4-Fluorocatechol => 3-Fluoro-cis,cis-muconate. 4-Fluorocatechol + Oxygen <=> 3-Fluoro-cis,cis-muconate (R08115, EC 1.13.11.1). Catalysed by catechol 1,2-dioxygenase: pcaH.
* 4-Fluoromuconolactone => 2-Maleylacetate. 4-Fluoromuconolactone + H2O <=> 2-Maleylacetate + Hydrofluoric acid (R08121, EC 3.1.1.45). Catalysed by carboxymethylenebutenolidase: Maq22A_c16080.
